One subsystem of EMBL GEMs Melioribacter roseus P3M 2, a genome-scale metabolic model of Melioribacter roseus P3M 2: 6 reactions and 8 genes.
The model file names no subsystems; reactions are grouped by the subsystem or pathway that their identifiers have in BiGG, VMH, KEGG or MetaCyc, so a group may be only a fragment of its pathway.

reaction | equation | compartment | EC | gene rule | PMID
Alanine racemase | L-Alanine ⇌ D-Alanine | cytosol | 5.1.1.1 | WP_014855607.1 | -
L-alanine transaminase | 2-Oxoglutarate + L-Alanine ⇌ L-Glutamate + Pyruvate | cytosol | 2.6.1.2 | WP_014856691.1 | -
Aspartate transaminase | 2-Oxoglutarate + L-Aspartate ⇌ L-Glutamate + Oxaloacetate | cytosol | 2.6.1.1 | WP_014855405.1 or WP_014856294.1 or WP_014856691.1 | -
Aspartate semialdehyde dehydrogenase  irreversible | 4-Phospho-L-aspartate + H+ + Nicotinamide adenine dinucleotide phosphate - reduced → L-Aspartate 4-semialdehyde + Nicotinamide adenine dinucleotide phosphate + Phosphate | cytosol | 1.2.1.11 | WP_014855808.1 | -
L-asparaginase | L-Asparagine + H2O → L-Aspartate + Ammonium | cytosol | 3.5.1.38 | WP_014855710.1 or WP_014855981.1 | -
L-aspartase | L-Aspartate → Fumarate + Ammonium | cytosol | 4.3.1.1 | WP_014856710.1 | -

Genes: WP_014855607.1, WP_014856691.1, WP_014855808.1, WP_014855710.1, WP_014855981.1, WP_014856710.1, WP_014855405.1, WP_014856294.1

Subsystem: Alanine and Aspartate Metabolism